L-asparagine biosynthesis in Branchiostoma lanceolatum

Class: Amino-acid biosynthesis. Proteins placed by automatic annotation (unreviewed entries).

Sub-pathway: L-asparagine from L-aspartate (L-Gln route)
Step 1 of 1: asparagine synthase (glutamine-hydrolyzing) (EC 6.3.5.4). Genes: ASNS (BLAG_LOCUS3433, A0A8J9VR99), ASNS (BLAG_LOCUS19004, A0A8J9ZWF9), ASNS (BLAG_LOCUS24122, A0A8K0ABV7)
  L-aspartate + L-glutamine + ATP + H2O = L-asparagine + L-glutamate + AMP + diphosphate + H(+) [RHEA:12228]
